L-arginine biosynthesis in Candidatus Methylopumilus turicensis

Class: Amino-acid biosynthesis. Proteins placed by automatic annotation (unreviewed entries).

Sub-pathway: N(2)-acetyl-L-ornithine from L-glutamate
Step 1 of 4: amino-acid N-acetyltransferase (EC 2.3.1.1). Genes: argA (BN1209_1516, A0A0B7J1C6)
  L-glutamate + acetyl-CoA = N-acetyl-L-glutamate + CoA + H(+) [RHEA:24292]
Step 1 of 4: amino-acid N-acetyltransferase (EC 2.3.1.1); glutamate N-acetyltransferase (EC 2.3.1.35). Genes: argJ (BN1209_1502, A0A0B7J1L0)
  L-glutamate + acetyl-CoA = N-acetyl-L-glutamate + CoA + H(+) [RHEA:24292]
  N(2)-acetyl-L-ornithine + L-glutamate = N-acetyl-L-glutamate + L-ornithine [RHEA:15349]
Step 2 of 4: acetylglutamate kinase (EC 2.7.2.8). Genes: argB (BN1209_1517, A0A0B7J1M2)
  N-acetyl-L-glutamate + ATP = N-acetyl-L-glutamyl 5-phosphate + ADP [RHEA:14629]
Step 3 of 4: N-acetyl-gamma-glutamyl-phosphate reductase (EC 1.2.1.38). Genes: argC (BN1209_0039, A0A0B7IX68)
  N-acetyl-L-glutamate 5-semialdehyde + phosphate + NADP(+) = N-acetyl-L-glutamyl 5-phosphate + NADPH + H(+) [RHEA:21588]
Step 4 of 4: acetylornithine transaminase (EC 2.6.1.11). Genes: argD (BN1209_1000, A0A0B7IUR0)
  N(2)-acetyl-L-ornithine + 2-oxoglutarate = N-acetyl-L-glutamate 5-semialdehyde + L-glutamate [RHEA:18049]

Sub-pathway: carbamoyl phosphate from bicarbonate
Step 1 of 1: carbamoyl-phosphate synthase (glutamine-hydrolyzing) (EC 6.3.5.5). Genes: carA (BN1209_1288, A0A0B7IVI9)
  hydrogencarbonate + L-glutamine + 2 ATP + H2O = carbamoyl phosphate + L-glutamate + 2 ADP + phosphate + 2 H(+) [RHEA:18633]
  L-glutamine + H2O = L-glutamate + NH4(+) [RHEA:15889]
Step 1 of 1: carbamoyl-phosphate synthase (glutamine-hydrolyzing) (EC 6.3.5.5); carbamoyl-phosphate synthase (ammonia) (EC 6.3.4.16). Genes: carB (BN1209_1287, A0A0B7IVR4)
  hydrogencarbonate + L-glutamine + 2 ATP + H2O = carbamoyl phosphate + L-glutamate + 2 ADP + phosphate + 2 H(+) [RHEA:18633]
  hydrogencarbonate + NH4(+) + 2 ATP = carbamoyl phosphate + 2 ADP + phosphate + 2 H(+) [RHEA:18029]

Sub-pathway: L-arginine from L-ornithine and carbamoyl phosphate
Step 1 of 3: ornithine carbamoyltransferase (EC 2.1.3.3). Genes: argF (BN1209_0999, A0A0B7IUU8)
  carbamoyl phosphate + L-ornithine = L-citrulline + phosphate + H(+) [RHEA:19513]
Step 2 of 3: argininosuccinate synthase (EC 6.3.4.5). Genes: argG (BN1209_0998, A0A0B7IY63)
  L-citrulline + L-aspartate + ATP = 2-(N(omega)-L-arginino)succinate + AMP + diphosphate + H(+) [RHEA:10932]
Step 3 of 3: argininosuccinate lyase (EC 4.3.2.1). Genes: argH (BN1209_0023, A0A0B7IRW3)
  2-(N(omega)-L-arginino)succinate = fumarate + L-arginine [RHEA:24020]
